One subsystem of EMBL GEMs Ignatzschineria larvae DSM 13226, a genome-scale metabolic model of Ignatzschineria larvae DSM 13226: 165 reactions and 68 genes.
The model file names no subsystems; reactions are grouped by the subsystem or pathway that their identifiers have in BiGG, VMH, KEGG or MetaCyc, so a group may be only a fragment of its pathway.

reaction | equation | compartment | EC | gene rule | PMID
1,2 diacylglycerol transport via flipping (periplasm to cytoplasm, n-C12:0) | 1,2-Diacyl-sn-glycerol (didodecanoyl, n-C12:0) [periplasm] => 1,2-Diacyl-sn-glycerol (didodecanoyl, n-C12:0) [cytosol] | several | - | - | -
1,2 diacylglycerol transport via flipping (periplasm to cytoplasm, n-C14:0) | 1,2-Diacyl-sn-glycerol (ditetradecanoyl, n-C14:0) [periplasm] => 1,2-Diacyl-sn-glycerol (ditetradecanoyl, n-C14:0) [cytosol] | several | - | - | -
1,2 diacylglycerol transport via flipping (periplasm to cytoplasm, n-C14:1) | 1,2-Diacyl-sn-glycerol (ditetradec-7-enoyl, n-C14:1) [periplasm] => 1,2-Diacyl-sn-glycerol (ditetradec-7-enoyl, n-C14:1) [cytosol] | several | - | - | -
1,2 diacylglycerol transport via flipping (periplasm to cytoplasm, n-C16:0) | 1,2-Diacyl-sn-glycerol (dihexadecanoyl, n-C16:0) [periplasm] => 1,2-Diacyl-sn-glycerol (dihexadecanoyl, n-C16:0) [cytosol] | several | - | - | -
1,2 diacylglycerol transport via flipping (periplasm to cytoplasm, n-C16:1) | 1,2-Diacyl-sn-glycerol (dihexadec-9-enoyl, n-C16:1) [periplasm] => 1,2-Diacyl-sn-glycerol (dihexadec-9-enoyl, n-C16:1) [cytosol] | several | - | - | -
1,2 diacylglycerol transport via flipping (periplasm to cytoplasm, n-C18:0) | 1,2-Diacyl-sn-glycerol (dioctadecanoyl, n-C18:0) [periplasm] => 1,2-Diacyl-sn-glycerol (dioctadecanoyl, n-C18:0) [cytosol] | several | - | - | -
1,2 diacylglycerol transport via flipping (periplasm to cytoplasm, n-C18:1) | 1,2-Diacyl-sn-glycerol (dioctadec-11-enoyl, n-C18:1) [periplasm] => 1,2-Diacyl-sn-glycerol (dioctadec-11-enoyl, n-C18:1) [cytosol] | several | - | - | -
(R)-Propane-1,2-diol facilitated transport (periplasm) | (R)-Propane-1,2-diol [periplasm] <=> (R)-Propane-1,2-diol [cytosol] | several | - | - | -
2-Acyl-sn-glycero-3-phosphatidate (n-C14:0) transporter via facilitated diffusion (periplasm) | 2-tetradecanoyl-sn-glycerol 3-phosphate [periplasm] => 2-tetradecanoyl-sn-glycerol 3-phosphate [cytosol] | several | - | WP_051396202.1 | -
2-Acyl-sn-glycero-3-phosphatidate (n-C14:1) transporter via facilitated diffusion (periplasm) | 2-tetradec-7-enoyl-sn-glycerol 3-phosphate [periplasm] => 2-tetradec-7-enoyl-sn-glycerol 3-phosphate [cytosol] | several | - | WP_051396202.1 | -
2-Acyl-sn-glycero-3-phosphatidate (n-C16:1) transporter via facilitated diffusion (periplasm) | 2-hexadec-9-enoyl-sn-glycerol 3-phosphate [periplasm] => 2-hexadec-9-enoyl-sn-glycerol 3-phosphate [cytosol] | several | - | WP_051396202.1 | -
2-Acyl-sn-glycero-3-phosphatidate (n-C18:0) transporter via facilitated diffusion (periplasm) | 2-octadecanoyl-sn-glycerol 3-phosphate [periplasm] => 2-octadecanoyl-sn-glycerol 3-phosphate [cytosol] | several | - | WP_051396202.1 | -
2-Acyl-sn-glycero-3-phosphatidate (n-C18:1) transporter via facilitated diffusion (periplasm) | 2-octadec-11-enoyl-sn-glycerol 3-phosphate [periplasm] => 2-octadec-11-enoyl-sn-glycerol 3-phosphate [cytosol] | several | - | WP_051396202.1 | -
2-Acyl-sn-glycero-3-phosphoethanolamine (n-C12:0) transporter via facilitated diffusion (periplasm) | 2-Acyl-sn-glycero-3-phosphoethanolamine (n-C12:0) [periplasm] => 2-Acyl-sn-glycero-3-phosphoethanolamine (n-C12:0) [cytosol] | several | - | WP_051396202.1 | -
2-Acyl-sn-glycero-3-phosphoethanolamine (n-C14:0) transporter via facilitated diffusion (periplasm) | 2-Acyl-sn-glycero-3-phosphoethanolamine (n-C14:0) [periplasm] => 2-Acyl-sn-glycero-3-phosphoethanolamine (n-C14:0) [cytosol] | several | - | WP_051396202.1 | -
2-Acyl-sn-glycero-3-phosphoethanolamine (n-C14:1) transporter via facilitated diffusion (periplasm) | 2-Acyl-sn-glycero-3-phosphoethanolamine (n-C14:1) [periplasm] => 2-Acyl-sn-glycero-3-phosphoethanolamine (n-C14:1) [cytosol] | several | - | WP_051396202.1 | -
2-Acyl-sn-glycero-3-phosphoethanolamine (n-C16:0) transporter via facilitated diffusion (periplasm) | 2-Acyl-sn-glycero-3-phosphoethanolamine (n-C16:0) [periplasm] => 2-Acyl-sn-glycero-3-phosphoethanolamine (n-C16:0) [cytosol] | several | - | WP_051396202.1 | -
2-Acyl-sn-glycero-3-phosphoethanolamine (n-C16:1) transporter via facilitated diffusion (periplasm) | 2-Acyl-sn-glycero-3-phosphoethanolamine (n-C16:1) [periplasm] => 2-Acyl-sn-glycero-3-phosphoethanolamine (n-C16:1) [cytosol] | several | - | WP_051396202.1 | -
2-Acyl-sn-glycero-3-phosphoethanolamine (n-C18:0) transporter via facilitated diffusion (periplasm) | 2-Acyl-sn-glycero-3-phosphoethanolamine (n-C18:0) [periplasm] => 2-Acyl-sn-glycero-3-phosphoethanolamine (n-C18:0) [cytosol] | several | - | WP_051396202.1 | -
2-Acyl-sn-glycero-3-phosphoethanolamine (n-C18:1) transporter via facilitated diffusion (periplasm) | 2-Acyl-sn-glycero-3-phosphoethanolamine (n-C18:1) [periplasm] => 2-Acyl-sn-glycero-3-phosphoethanolamine (n-C18:1) [cytosol] | several | - | WP_051396202.1 | -
2-Acyl-sn-glycero-3-phosphoglycerol (n-C12:0) transporter via facilitated diffusion (periplasm) | 2-Acyl-sn-glycero-3-phosphoglycerol (n-C12:0) [periplasm] => 2-Acyl-sn-glycero-3-phosphoglycerol (n-C12:0) [cytosol] | several | - | WP_051396202.1 | -
2-Acyl-sn-glycero-3-phosphoglycerol (n-C14:0) transporter via facilitated diffusion (periplasm) | 2-Acyl-sn-glycero-3-phosphoglycerol (n-C14:0) [periplasm] => 2-Acyl-sn-glycero-3-phosphoglycerol (n-C14:0) [cytosol] | several | - | WP_051396202.1 | -
2-Acyl-sn-glycero-3-phosphoglycerol (n-C14:1) transporter via facilitated diffusion (periplasm) | 2-Acyl-sn-glycero-3-phosphoglycerol (n-C14:1) [periplasm] => 2-Acyl-sn-glycero-3-phosphoglycerol (n-C14:1) [cytosol] | several | - | WP_051396202.1 | -
2-Acyl-sn-glycero-3-phosphoglycerol (n-C16:0) transporter via facilitated diffusion (periplasm) | 2-Acyl-sn-glycero-3-phosphoglycerol (n-C16:0) [periplasm] => 2-Acyl-sn-glycero-3-phosphoglycerol (n-C16:0) [cytosol] | several | - | WP_051396202.1 | -
2-Acyl-sn-glycero-3-phosphoglycerol (n-C16:1) transporter via facilitated diffusion (periplasm) | 2-Acyl-sn-glycero-3-phosphoglycerol (n-C16:1) [periplasm] => 2-Acyl-sn-glycero-3-phosphoglycerol (n-C16:1) [cytosol] | several | - | WP_051396202.1 | -
2-Acyl-sn-glycero-3-phosphoglycerol (n-C18:0) transporter via facilitated diffusion (periplasm) | 2-Acyl-sn-glycero-3-phosphoglycerol (n-C18:0) [periplasm] => 2-Acyl-sn-glycero-3-phosphoglycerol (n-C18:0) [cytosol] | several | - | WP_051396202.1 | -
2-Acyl-sn-glycero-3-phosphoglycerol (n-C18:1) transporter via facilitated diffusion (periplasm) | 2-Acyl-sn-glycero-3-phosphoglycerol (n-C18:1) [periplasm] => 2-Acyl-sn-glycero-3-phosphoglycerol (n-C18:1) [cytosol] | several | - | WP_051396202.1 | -
3,4DHBZ1t LPAREN pp RPAREN | H+ [periplasm] + 3,4-Dihydroxybenzoate [periplasm] <=> H+ [cytosol] + 3,4-Dihydroxybenzoate [cytosol] | several | - | WP_026878105.1 | -
3OXOADPt LPAREN pp RPAREN | H+ [periplasm] + 3-Oxoadipate [periplasm] <=> H+ [cytosol] + 3-Oxoadipate [cytosol] | several | - | - | -
Acetate reversible transport via proton symport (periplasm) | Acetate [periplasm] + H+ [periplasm] <=> Acetate [cytosol] + H+ [cytosol] | several | - | WP_034855053.1 | -
Na+/Acetate symport (periplasm) | Acetate [periplasm] + Sodium [periplasm] <=> Acetate [cytosol] + Sodium [cytosol] | several | - | WP_026879538.1 | -
Adenine transport via proton symport (reversible) (periplasm) | Adenine [periplasm] + H+ [periplasm] <=> Adenine [cytosol] + H+ [cytosol] | several | - | WP_026878062.1 | -
Adenosine transport in via proton symport (periplasm) | Adenosine [periplasm] + H+ [periplasm] <=> Adenosine [cytosol] + H+ [cytosol] | several | - | WP_026878476.1 or WP_026878717.1 | -
D-alanyl-D-alanine (DalaDala) transport via ABC system (periplasm) | ATP [cytosol] + H2O [cytosol] + D-Alanyl-D-alanine [periplasm] => ADP [cytosol] + D-Alanyl-D-alanine [cytosol] + H+ [cytosol] + Phosphate [cytosol] | several | - | WP_026879548.1 and WP_026879549.1 and WP_026879550.1 and WP_051396331.1 and WP_084331547.1 | -
Arsenite efflux via ATP hydrolysis (periplasm) | Arsenite [cytosol] + ATP [cytosol] + H2O [cytosol] => ADP [cytosol] + H+ [cytosol] + Phosphate [cytosol] + Arsenite [periplasm] | several | 3.6.3.16 | WP_026878992.1 | -
Arsenate reversible transport via symport (periplasm) | H+ [periplasm] + Arsenate [periplasm] <=> Arsenate [cytosol] + H+ [cytosol] | several | - | - | -
L-aspartate transport via ABC system (periplasm) | ATP [cytosol] + H2O [cytosol] + L-Aspartate [periplasm] => ADP [cytosol] + L-Aspartate [cytosol] + H+ [cytosol] + Phosphate [cytosol] | several | 3.6.3.21 | WP_026879543.1 and WP_026879546.1 and WP_034856204.1 and WP_051396330.1 | -
Aspartate transport via proton symport (2 H) (periplasm) | L-Aspartate [periplasm] + 2 H+ [periplasm] => L-Aspartate [cytosol] + 2 H+ [cytosol] | several | - | WP_034855053.1 | -
L-asparate transport via proton symport (3 H) (periplasm) | L-Aspartate [periplasm] + 3 H+ [periplasm] => L-Aspartate [cytosol] + 3 H+ [cytosol] | several | - | WP_026878071.1 | -
L-aspartate transport in via proton symport (periplasm) | L-Aspartate [periplasm] + H+ [periplasm] => L-Aspartate [cytosol] + H+ [cytosol] | several | - | WP_051395996.1 | -
Benzoate transport in via proton symport (periplasm) | H+ [periplasm] + Benzoate [periplasm] => H+ [cytosol] + Benzoate [cytosol] | several | - | WP_034855053.1 | -
L-Cysteinylglycine (Cys-Gly) transport via ABC system (periplasm) | ATP [cytosol] + H2O [cytosol] + Cys-Gly [periplasm] => ADP [cytosol] + Cys-Gly [cytosol] + H+ [cytosol] + Phosphate [cytosol] | several | - | WP_026879548.1 and WP_026879549.1 and WP_026879550.1 and WP_051396331.1 and WP_084331547.1 | -
Choline transport via proton symport (periplasm) | Choline [periplasm] + H+ [periplasm] => Choline [cytosol] + H+ [cytosol] | several | - | WP_051396320.1 | -
CITt kt | Citrate [periplasm] + H+ [periplasm] => Citrate [cytosol] + H+ [cytosol] | several | - | WP_051396150.1 | -
CO2 transporter via diffusion (periplasm) | CO2 [periplasm] <=> CO2 [cytosol] | several | - | none (spontaneous) | -
L-carnitine outward transport (H+ antiport) | L-Carnitine [periplasm] + H+ [periplasm] <=> L-Carnitine [cytosol] + H+ [cytosol] | several | - | WP_026878904.1 or WP_026879522.1 | -
Crotonobetaine transport via ABC system (periplasm) | ATP [cytosol] + H2O [cytosol] + Crotonobetaine [periplasm] => ADP [cytosol] + Crotonobetaine [cytosol] + H+ [cytosol] + Phosphate [cytosol] | several | - | - | -
Cronobetaine outward transport (H+ antiport) | Crotonobetaine [periplasm] + H+ [periplasm] <=> Crotonobetaine [cytosol] + H+ [cytosol] | several | - | WP_026878904.1 or WP_026879522.1 | -
Cytidine transport in via proton symport (periplasm) | Cytidine [periplasm] + H+ [periplasm] <=> Cytidine [cytosol] + H+ [cytosol] | several | - | WP_026878476.1 or WP_026878717.1 | -
Deoxyadenosine transport in via proton symport (periplasm) | Deoxyadenosine [periplasm] + H+ [periplasm] => Deoxyadenosine [cytosol] + H+ [cytosol] | several | - | WP_026878476.1 | -
D-alanine transport in via proton symport (periplasm) | D-Alanine [periplasm] + H+ [periplasm] => D-Alanine [cytosol] + H+ [cytosol] | several | - | - | -
Deoxycytidine transport in via proton symport (periplasm) | Deoxycytidine [periplasm] + H+ [periplasm] => Deoxycytidine [cytosol] + H+ [cytosol] | several | - | WP_026878476.1 | -
Deoxyguanosine transport in via proton symport (periplasm) | Deoxyguanosine [periplasm] + H+ [periplasm] => Deoxyguanosine [cytosol] + H+ [cytosol] | several | - | WP_026878476.1 | -
Deoxyinosine transport in via proton symport (periplasm) | Deoxyinosine [periplasm] + H+ [periplasm] => Deoxyinosine [cytosol] + H+ [cytosol] | several | - | WP_026878476.1 | -
Deoxyuridine transport in via proton symport (periplasm) | Deoxyuridine [periplasm] + H+ [periplasm] => Deoxyuridine [cytosol] + H+ [cytosol] | several | - | WP_026878476.1 | -
Ethanol reversible transport via diffusion (periplasm) | Ethanol [periplasm] <=> Ethanol [cytosol] | several | - | none (spontaneous) | -
Iron (II) transport via ABC system (GTP) (periplasm) | GTP [cytosol] + H2O [cytosol] + Fe2+ [periplasm] => Fe2+ [cytosol] + GDP [cytosol] + H+ [cytosol] + Phosphate [cytosol] | several | - | WP_084331417.1 | -
Iron (III) transport via ABC system (GTP) (periplasm) | GTP [cytosol] + H2O [cytosol] + Fe3+ [periplasm] => Fe3+ [cytosol] + GDP [cytosol] + H+ [cytosol] + Phosphate [cytosol] | several | - | WP_084331417.1 | -
Enterochelin transport (secretion) | Enterochelin [cytosol] + H+ [periplasm] => H+ [cytosol] + Enterochelin [periplasm] | several | - | - | -
Fumarate transport via proton symport (2 H) (periplasm) | Fumarate [periplasm] + 2 H+ [periplasm] => Fumarate [cytosol] + 2 H+ [cytosol] | several | - | WP_034855053.1 | -
Succinate:fumarate antiporter (periplasm) | Succinate [cytosol] + Fumarate [periplasm] <=> Fumarate [cytosol] + Succinate [periplasm] | several | - | WP_026878071.1 | -
Succinate transport via proton symport (2 H) (periplasm) | 2 H+ [periplasm] + Succinate [periplasm] => 2 H+ [cytosol] + Succinate [cytosol] | several | - | WP_034855053.1 | -
Succintate transport via proton symport (3 H) (periplasm) | 3 H+ [periplasm] + Succinate [periplasm] => 3 H+ [cytosol] + Succinate [cytosol] | several | - | WP_026878071.1 | -
Fumarate transport via proton symport (3 H) (periplasm) | Fumarate [periplasm] + 3 H+ [periplasm] => Fumarate [cytosol] + 3 H+ [cytosol] | several | - | WP_026878071.1 | -
Sn-glycerol-3-phosphocholine transport via ABC system (periplasm) | ATP [cytosol] + H2O [cytosol] + Sn-Glycero-3-phosphocholine [periplasm] => ADP [cytosol] + Sn-Glycero-3-phosphocholine [cytosol] + H+ [cytosol] + Phosphate [cytosol] | several | - | WP_026879038.1 and WP_026879039.1 and WP_026879041.1 and WP_034855780.1 | -
Sn-glycerol-3-phosphoethanolamine transport via ABC system (periplasm) | ATP [cytosol] + H2O [cytosol] + Sn-Glycero-3-phosphoethanolamine [periplasm] => ADP [cytosol] + Sn-Glycero-3-phosphoethanolamine [cytosol] + H+ [cytosol] + Phosphate [cytosol] | several | - | WP_026879038.1 and WP_026879039.1 and WP_026879041.1 and WP_034855780.1 | -
Sn-glycerol-3-phosphoglycerol transport via ABC system (periplasm) | ATP [cytosol] + H2O [cytosol] + Glycerophosphoglycerol [periplasm] => ADP [cytosol] + Glycerophosphoglycerol [cytosol] + H+ [cytosol] + Phosphate [cytosol] | several | - | WP_026879038.1 and WP_026879039.1 and WP_026879041.1 and WP_034855780.1 | -
Sn-glycerol-3-phosphoethanolamine transport via ABC system (periplasm) | ATP [cytosol] + H2O [cytosol] + Sn-Glycero-3-phospho-1-inositol [periplasm] => ADP [cytosol] + Sn-Glycero-3-phospho-1-inositol [cytosol] + H+ [cytosol] + Phosphate [cytosol] | several | - | WP_026879038.1 and WP_026879039.1 and WP_026879041.1 and WP_034855780.1 | -
Sn-glycerol-3-phosphoserine transport via ABC system (periplasm) | ATP [cytosol] + H2O [cytosol] + Glycerophosphoserine [periplasm] => ADP [cytosol] + Glycerophosphoserine [cytosol] + H+ [cytosol] + Phosphate [cytosol] | several | - | WP_026879038.1 and WP_026879039.1 and WP_026879041.1 and WP_034855780.1 | -
D-gluconate transport via proton symport, reversible (periplasm) | D-Gluconate [periplasm] + H+ [periplasm] <=> D-Gluconate [cytosol] + H+ [cytosol] | several | - | WP_026878575.1 | -
L-glutamate transport via ABC system (periplasm) | ATP [cytosol] + H2O [cytosol] + L-Glutamate [periplasm] => ADP [cytosol] + L-Glutamate [cytosol] + H+ [cytosol] + Phosphate [cytosol] | several | 3.6.3.21 | WP_026879543.1 and WP_026879546.1 and WP_034856204.1 and WP_051396330.1 | -
L-glutamate transport via proton symport, reversible (periplasm) | L-Glutamate [periplasm] + H+ [periplasm] <=> L-Glutamate [cytosol] + H+ [cytosol] | several | - | WP_051395996.1 | -
Na+/glutamate symport (periplasm) | L-Glutamate [periplasm] + Sodium [periplasm] => L-Glutamate [cytosol] + Sodium [cytosol] | several | - | WP_026878204.1 | -
Glycine betaine transport via proton symport (periplasm) | Glycine betaine [periplasm] + H+ [periplasm] => Glycine betaine [cytosol] + H+ [cytosol] | several | - | WP_026879522.1 | -
Sn-Glycerol 2-phosphate transport via ABC system (periplasm) | ATP [cytosol] + H2O [cytosol] + Glycerol 2-phosphate [periplasm] => ADP [cytosol] + Glycerol 2-phosphate [cytosol] + H+ [cytosol] + Phosphate [cytosol] | several | - | WP_026879038.1 and WP_026879039.1 and WP_026879041.1 and WP_034855780.1 | -
Sn-Glycerol 3-phosphate transport via ABC system (periplasm) | ATP [cytosol] + H2O [cytosol] + Glycerol 3-phosphate [periplasm] => ADP [cytosol] + Glycerol 3-phosphate [cytosol] + H+ [cytosol] + Phosphate [cytosol] | several | 3.6.3.20 | WP_026879038.1 and WP_026879039.1 and WP_026879041.1 and WP_034855780.1 | -
Glycolate transport via proton symport, reversible (periplasm) | Glycolate [periplasm] + H+ [periplasm] <=> Glycolate [cytosol] + H+ [cytosol] | several | - | - | -
Glycolate transport via sodium symport (periplasm) | Glycolate [periplasm] + Sodium [periplasm] => Glycolate [cytosol] + Sodium [cytosol] | several | - | WP_026879538.1 | -
Glycerol transport via channel (periplasm) | Glycerol [cytosol] <=> Glycerol [periplasm] | several | - | none (spontaneous) | -
Guanosine transport in via proton symport (periplasm) | Guanosine [periplasm] + H+ [periplasm] => Guanosine [cytosol] + H+ [cytosol] | several | - | WP_026878476.1 | -
H2O transport via diffusion (periplasm) | H2O [periplasm] <=> H2O [cytosol] | several | - | none (spontaneous) | -
L-histidine reversible transport via proton symport (periplasm) | H+ [periplasm] + L-Histidine [periplasm] <=> H+ [cytosol] + L-Histidine [cytosol] | several | - | WP_026878696.1 | -
L-homoserineserine efflux via proton symport | L-Homoserine [cytosol] + H+ [periplasm] => H+ [cytosol] + L-Homoserine [periplasm] | several | - | WP_026878455.1 | -
Inosine transport in via proton symport (periplasm) | H+ [periplasm] + Inosine [periplasm] <=> H+ [cytosol] + Inosine [cytosol] | several | - | WP_026878476.1 or WP_026878717.1 | -
KDO(2)-lipid IV A transport via ABC system (periplasm) | ATP [cytosol] + H2O [cytosol] + KDO(2)-lipid IV(A) [cytosol] => ADP [cytosol] + H+ [cytosol] + Phosphate [cytosol] + KDO(2)-lipid IV(A) [periplasm] | several | - | WP_026878938.1 or WP_051396002.1 | -
L-alanyl-L-glutamate transport in via proton symport (periplasm) | L-alanine-L-glutamate [periplasm] + H+ [periplasm] => L-alanine-L-glutamate [cytosol] + H+ [cytosol] | several | - | WP_034855495.1 | -
Lipoate transport via proton symport (periplasm) | H+ [periplasm] + Lipoate [periplasm] => H+ [cytosol] + Lipoate [cytosol] | several | - | - | -
Malate transport via proton symport (2 H) (periplasm) | 2 H+ [periplasm] + L-Malate [periplasm] => 2 H+ [cytosol] + L-Malate [cytosol] | several | - | WP_034855053.1 | -
Malate transport via proton symport (3 H) (periplasm) | 3 H+ [periplasm] + L-Malate [periplasm] => 3 H+ [cytosol] + L-Malate [cytosol] | several | - | WP_026878071.1 | -
Methanol reversible transport via diffusion (periplasm) | Methanol [periplasm] <=> Methanol [cytosol] | several | - | none (spontaneous) | -
Nitrate transport in via proton symport (periplasm) | H+ [periplasm] + Nitrate [periplasm] => H+ [cytosol] + Nitrate [cytosol] | several | - | WP_026878031.1 | -
Oxaloacetate transport via proton symport 2 H  periplasm | 2 H+ [periplasm] + Oxaloacetate [periplasm] => 2 H+ [cytosol] + Oxaloacetate [cytosol] | several | - | WP_026878455.1 or WP_034855053.1 | -
Orotate transport via proton symport (2 H) (periplasm) | 2 H+ [periplasm] + Orotate [periplasm] => 2 H+ [cytosol] + Orotate [cytosol] | several | - | WP_034855053.1 | -
Phosphatidate transport via ABC system (n-C12:0, periplasm) | ATP [cytosol] + H2O [cytosol] + 1,2-didodecanoyl-sn-glycerol 3-phosphate [cytosol] => ADP [cytosol] + H+ [cytosol] + Phosphate [cytosol] + 1,2-didodecanoyl-sn-glycerol 3-phosphate [periplasm] | several | - | WP_026878938.1 or WP_051396002.1 | -
Phosphatidate transport via ABC system (n-C14:0, periplasm) | ATP [cytosol] + H2O [cytosol] + 1,2-ditetradecanoyl-sn-glycerol 3-phosphate [cytosol] => ADP [cytosol] + H+ [cytosol] + Phosphate [cytosol] + 1,2-ditetradecanoyl-sn-glycerol 3-phosphate [periplasm] | several | - | WP_026878938.1 or WP_051396002.1 | -
Phosphatidate transport via ABC system (n-C14:1, periplasm) | ATP [cytosol] + H2O [cytosol] + 1,2-ditetradec-7-enoyl-sn-glycerol 3-phosphate [cytosol] => ADP [cytosol] + H+ [cytosol] + Phosphate [cytosol] + 1,2-ditetradec-7-enoyl-sn-glycerol 3-phosphate [periplasm] | several | - | WP_026878938.1 or WP_051396002.1 | -
Phosphatidate transport via ABC system (n-C16:0, periplasm) | ATP [cytosol] + H2O [cytosol] + 1,2-dihexadecanoyl-sn-glycerol 3-phosphate [cytosol] => ADP [cytosol] + H+ [cytosol] + Phosphate [cytosol] + 1,2-dihexadecanoyl-sn-glycerol 3-phosphate [periplasm] | several | - | WP_026878938.1 or WP_051396002.1 | -
Phosphatidate transport via ABC system (n-C16:1, periplasm) | ATP [cytosol] + H2O [cytosol] + 1,2-dihexadec-9-enoyl-sn-glycerol 3-phosphate [cytosol] => ADP [cytosol] + H+ [cytosol] + Phosphate [cytosol] + 1,2-dihexadec-9-enoyl-sn-glycerol 3-phosphate [periplasm] | several | - | WP_026878938.1 or WP_051396002.1 | -
Phosphatidate transport via ABC system (n-C18:0, periplasm) | ATP [cytosol] + H2O [cytosol] + 1,2-dioctadecanoyl-sn-glycerol 3-phosphate [cytosol] => ADP [cytosol] + H+ [cytosol] + Phosphate [cytosol] + 1,2-dioctadecanoyl-sn-glycerol 3-phosphate [periplasm] | several | - | WP_026878938.1 or WP_051396002.1 | -
Phosphatidate transport via ABC system (n-C18:1, periplasm) | ATP [cytosol] + H2O [cytosol] + 1,2-dioctadec-11-enoyl-sn-glycerol 3-phosphate [cytosol] => ADP [cytosol] + H+ [cytosol] + Phosphate [cytosol] + 1,2-dioctadec-11-enoyl-sn-glycerol 3-phosphate [periplasm] | several | - | WP_026878938.1 or WP_051396002.1 | -
Phenylacetic acid transport via sodium symport MSF | Sodium [periplasm] + Phenylacetic acid [periplasm] <=> Sodium [cytosol] + Phenylacetic acid [cytosol] | several | - | WP_026879538.1 | -
Phosphatidylethanolamine transport via ABC system (n-C12:0, periplasm) | ATP [cytosol] + H2O [cytosol] + Phosphatidylethanolamine (didodecanoyl, n-C12:0) [cytosol] => ADP [cytosol] + H+ [cytosol] + Phosphate [cytosol] + Phosphatidylethanolamine (didodecanoyl, n-C12:0) [periplasm] | several | - | WP_026878938.1 or WP_051396002.1 | -
Phosphatidylethanolamine transport via ABC system (n-C14:0, periplasm) | ATP [cytosol] + H2O [cytosol] + Phosphatidylethanolamine (ditetradecanoyl, n-C14:0) [cytosol] => ADP [cytosol] + H+ [cytosol] + Phosphate [cytosol] + Phosphatidylethanolamine (ditetradecanoyl, n-C14:0) [periplasm] | several | - | WP_026878938.1 or WP_051396002.1 | -
Phosphatidylethanolamine transport via ABC system (n-C14:1, periplasm) | ATP [cytosol] + H2O [cytosol] + Phosphatidylethanolamine (ditetradec-7-enoyl, n-C14:1) [cytosol] => ADP [cytosol] + H+ [cytosol] + Phosphate [cytosol] + Phosphatidylethanolamine (ditetradec-7-enoyl, n-C14:1) [periplasm] | several | - | WP_026878938.1 or WP_051396002.1 | -
Phosphatidylethanolamine transport via ABC system (n-C16:0, periplasm) | ATP [cytosol] + H2O [cytosol] + Phosphatidylethanolamine (dihexadecanoyl, n-C16:0) [cytosol] => ADP [cytosol] + H+ [cytosol] + Phosphate [cytosol] + Phosphatidylethanolamine (dihexadecanoyl, n-C16:0) [periplasm] | several | - | WP_026878938.1 or WP_051396002.1 | -
Phosphatidylethanolamine transport via ABC system (n-C16:1, periplasm) | ATP [cytosol] + H2O [cytosol] + Phosphatidylethanolamine (dihexadec-9enoyl, n-C16:1) [cytosol] => ADP [cytosol] + H+ [cytosol] + Phosphate [cytosol] + Phosphatidylethanolamine (dihexadec-9enoyl, n-C16:1) [periplasm] | several | - | WP_026878938.1 or WP_051396002.1 | -
Phosphatidylethanolamine transport via ABC system (n-C18:0, periplasm) | ATP [cytosol] + H2O [cytosol] + Phosphatidylethanolamine (dioctadecanoyl, n-C18:0) [cytosol] => ADP [cytosol] + H+ [cytosol] + Phosphate [cytosol] + Phosphatidylethanolamine (dioctadecanoyl, n-C18:0) [periplasm] | several | - | WP_026878938.1 or WP_051396002.1 | -
Phosphatidylethanolamine transport via ABC system (n-C18:1, periplasm) | ATP [cytosol] + H2O [cytosol] + Phosphatidylethanolamine (dioctadec-11-enoyl, n-C18:1) [cytosol] => ADP [cytosol] + H+ [cytosol] + Phosphate [cytosol] + Phosphatidylethanolamine (dioctadec-11-enoyl, n-C18:1) [periplasm] | several | - | WP_026878938.1 or WP_051396002.1 | -
Phosphatidylglycerol transport via ABC system (n-C12:0, periplasm) | ATP [cytosol] + H2O [cytosol] + Phosphatidylglycerol (didodecanoyl, n-C12:0) [cytosol] => ADP [cytosol] + H+ [cytosol] + Phosphate [cytosol] + Phosphatidylglycerol (didodecanoyl, n-C12:0) [periplasm] | several | - | WP_026878938.1 or WP_051396002.1 | -
Phosphatidylglycerol transport via ABC system (n-C14:0, periplasm) | ATP [cytosol] + H2O [cytosol] + Phosphatidylglycerol (ditetradecanoyl, n-C14:0) [cytosol] => ADP [cytosol] + H+ [cytosol] + Phosphate [cytosol] + Phosphatidylglycerol (ditetradecanoyl, n-C14:0) [periplasm] | several | - | WP_026878938.1 or WP_051396002.1 | -
Phosphatidylglycerol transport via ABC system (n-C14:1, periplasm) | ATP [cytosol] + H2O [cytosol] + Phosphatidylglycerol (ditetradec-7-enoyl, n-C14:1) [cytosol] => ADP [cytosol] + H+ [cytosol] + Phosphate [cytosol] + Phosphatidylglycerol (ditetradec-7-enoyl, n-C14:1) [periplasm] | several | - | WP_026878938.1 or WP_051396002.1 | -
Phosphatidylglycerol transport via ABC system (n-C16:0, periplasm) | ATP [cytosol] + H2O [cytosol] + Phosphatidylglycerol (dihexadecanoyl, n-C16:0) [cytosol] => ADP [cytosol] + H+ [cytosol] + Phosphate [cytosol] + Phosphatidylglycerol (dihexadecanoyl, n-C16:0) [periplasm] | several | - | WP_026878938.1 or WP_051396002.1 | -
Phosphatidylglycerol transport via ABC system (n-C16:1, periplasm) | ATP [cytosol] + H2O [cytosol] + Phosphatidylglycerol (dihexadec-9-enoyl, n-C16:1) [cytosol] => ADP [cytosol] + H+ [cytosol] + Phosphate [cytosol] + Phosphatidylglycerol (dihexadec-9-enoyl, n-C16:1) [periplasm] | several | - | WP_026878938.1 or WP_051396002.1 | -
Phosphatidylglycerol transport via ABC system (n-C18:0, periplasm) | ATP [cytosol] + H2O [cytosol] + Phosphatidylglycerol (dioctadecanoyl, n-C18:0) [cytosol] => ADP [cytosol] + H+ [cytosol] + Phosphate [cytosol] + Phosphatidylglycerol (dioctadecanoyl, n-C18:0) [periplasm] | several | - | WP_026878938.1 or WP_051396002.1 | -
Phosphatidylglycerol transport via ABC system (n-C18:1, periplasm) | ATP [cytosol] + H2O [cytosol] + Phosphatidylglycerol (dioctadec-11-enoyl, n-C18:1) [cytosol] => ADP [cytosol] + H+ [cytosol] + Phosphate [cytosol] + Phosphatidylglycerol (dioctadec-11-enoyl, n-C18:1) [periplasm] | several | - | WP_026878938.1 or WP_051396002.1 | -
Phosphatidylglycerophosphate transport via ABC system (n-C12:0, periplasm) | ATP [cytosol] + H2O [cytosol] + Phosphatidylglycerophosphate (didodecanoyl, n-C12:0) [cytosol] => ADP [cytosol] + H+ [cytosol] + Phosphate [cytosol] + Phosphatidylglycerophosphate (didodecanoyl, n-C12:0) [periplasm] | several | - | WP_026878938.1 or WP_051396002.1 | -
Phosphatidylglycerophosphate transport via ABC system (n-C14:0, periplasm) | ATP [cytosol] + H2O [cytosol] + Phosphatidylglycerophosphate (ditetradecanoyl, n-C14:0) [cytosol] => ADP [cytosol] + H+ [cytosol] + Phosphate [cytosol] + Phosphatidylglycerophosphate (ditetradecanoyl, n-C14:0) [periplasm] | several | - | WP_026878938.1 or WP_051396002.1 | -
Phosphatidylglycerophosphate transport via ABC system (n-C14:1, periplasm) | ATP [cytosol] + H2O [cytosol] + Phosphatidylglycerophosphate (ditetradec-7-enoyl, n-C14:1) [cytosol] => ADP [cytosol] + H+ [cytosol] + Phosphate [cytosol] + Phosphatidylglycerophosphate (ditetradec-7-enoyl, n-C14:1) [periplasm] | several | - | WP_026878938.1 or WP_051396002.1 | -
Phosphatidylglycerophosphate transport via ABC system (n-C16:0, periplasm) | ATP [cytosol] + H2O [cytosol] + Phosphatidylglycerophosphate (dihexadecanoyl, n-C16:0) [cytosol] => ADP [cytosol] + H+ [cytosol] + Phosphate [cytosol] + Phosphatidylglycerophosphate (dihexadecanoyl, n-C16:0) [periplasm] | several | - | WP_026878938.1 or WP_051396002.1 | -
Phosphatidylglycerophosphate transport via ABC system (n-C16:1, periplasm) | ATP [cytosol] + H2O [cytosol] + Phosphatidylglycerophosphate (dihexadec-9-enoyl, n-C16:1) [cytosol] => ADP [cytosol] + H+ [cytosol] + Phosphate [cytosol] + Phosphatidylglycerophosphate (dihexadec-9-enoyl, n-C16:1) [periplasm] | several | - | WP_026878938.1 or WP_051396002.1 | -
Phosphatidylglycerophosphate transport via ABC system (n-C18:0, periplasm) | ATP [cytosol] + H2O [cytosol] + Phosphatidylglycerophosphate (dioctadecanoyl, n-C18:0) [cytosol] => ADP [cytosol] + H+ [cytosol] + Phosphate [cytosol] + Phosphatidylglycerophosphate (dioctadecanoyl, n-C18:0) [periplasm] | several | - | WP_026878938.1 or WP_051396002.1 | -
Phosphatidylglycerophosphate transport via ABC system (n-C18:1, periplasm) | ATP [cytosol] + H2O [cytosol] + Phosphatidylglycerophosphate (dioctadec-11-enoyl, n-C18:1) [cytosol] => ADP [cytosol] + H+ [cytosol] + Phosphate [cytosol] + Phosphatidylglycerophosphate (dioctadec-11-enoyl, n-C18:1) [periplasm] | several | - | WP_026878938.1 or WP_051396002.1 | -
L-phenylalanine reversible transport via proton symport (periplasm) | H+ [periplasm] + L-Phenylalanine [periplasm] <=> H+ [cytosol] + L-Phenylalanine [cytosol] | several | - | WP_026878696.1 | -
Phosphate transport in via three Na+ symporter (periplasm) | 3 Sodium [periplasm] + Phosphate [periplasm] => 3 Sodium [cytosol] + Phosphate [cytosol] | several | - | WP_034855205.1 | -
Na+/Propionate symporter (periplasm) | Sodium [periplasm] + Propionate (n-C3:0) [periplasm] => Sodium [cytosol] + Propionate (n-C3:0) [cytosol] | several | - | WP_026878094.1 | -
L-Prolinylglycine (Pro-Gly) transport via ABC system (periplasm) | ATP [cytosol] + H2O [cytosol] + L-Prolinylglycine [periplasm] => ADP [cytosol] + H+ [cytosol] + Phosphate [cytosol] + L-Prolinylglycine [cytosol] | several | - | WP_026879548.1 and WP_026879549.1 and WP_026879550.1 and WP_051396331.1 and WP_084331547.1 | -
L-proline reversible transport via proton symport (periplasm) | H+ [periplasm] + L-Proline [periplasm] <=> H+ [cytosol] + L-Proline [cytosol] | several | - | WP_026878904.1 or WP_026879522.1 or WP_051396144.1 | -
Na+/Proline-L symporter (periplasm) | Sodium [periplasm] + L-Proline [periplasm] => Sodium [cytosol] + L-Proline [cytosol] | several | - | WP_026878094.1 | -
Putrescine transport via ABC system (periplasm) | ATP [cytosol] + H2O [cytosol] + Putrescine [periplasm] => ADP [cytosol] + H+ [cytosol] + Phosphate [cytosol] + Putrescine [cytosol] | several | 3.6.3.31 | WP_026878440.1 and WP_026879623.1 and WP_026879624.1 and WP_026879625.1 | -
Putrescine/ornithine antiporter (periplasm) | Ornithine [cytosol] + Putrescine [periplasm] <=> Putrescine [cytosol] + Ornithine [periplasm] | several | - | - | -
Ornithine transport via ABC system (periplasm) | ATP [cytosol] + H2O [cytosol] + Ornithine [periplasm] => ADP [cytosol] + H+ [cytosol] + Ornithine [cytosol] + Phosphate [cytosol] | several | 3.6.3.21 | (WP_026879476.1 and WP_034855441.1 and WP_084331446.1) or (WP_026879476.1 and WP_026879574.1 and WP_034855441.1 and WP_084331446.1) | -
Putrescine transport in via proton symport | H+ [periplasm] + Putrescine [periplasm] => H+ [cytosol] + Putrescine [cytosol] | several | - | WP_026879171.1 | -
D-ribose transport via ABC system (periplasm) | ATP [cytosol] + H2O [cytosol] + D-Ribose [periplasm] => ADP [cytosol] + H+ [cytosol] + Phosphate [cytosol] + D-Ribose [cytosol] | several | 3.6.3.17 | WP_026878485.1 and WP_026878487.1 and WP_026878488.1 and WP_051396119.1 | -
Salmochelin S4 transport via ABC system periplasm | ATP [cytosol] + H2O [cytosol] + Salmochelin-S4 [cytosol] => ADP [cytosol] + H+ [cytosol] + Phosphate [cytosol] + Salmochelin-S4 [periplasm] | several | - | - | -
L-serine reversible transport via proton symport (periplasm) | H+ [periplasm] + L-Serine [periplasm] <=> H+ [cytosol] + L-Serine [cytosol] | several | - | WP_084331509.1 | -
L-serine via sodium symport (periplasm) | Sodium [periplasm] + L-Serine [periplasm] => Sodium [cytosol] + L-Serine [cytosol] | several | - | WP_026878069.1 | -
Thymidine transport in via proton symport (periplasm) | H+ [periplasm] + Thymidine [periplasm] <=> H+ [cytosol] + Thymidine [cytosol] | several | - | WP_026878476.1 or WP_026878717.1 | -
L-tryptophan reversible transport via proton symport (periplasm) | H+ [periplasm] + L-Tryptophan [periplasm] <=> H+ [cytosol] + L-Tryptophan [cytosol] | several | - | WP_026878626.1 or WP_026878696.1 | -
L-tyrosine reversible transport via proton symport (periplasm) | H+ [periplasm] + L-Tyrosine [periplasm] <=> H+ [cytosol] + L-Tyrosine [cytosol] | several | - | WP_026878696.1 or WP_026879586.1 | -
UHBZ1t LPAREN pp RPAREN | H+ [periplasm] + 4-Hydroxybenzoate [periplasm] <=> 4-Hydroxybenzoate [cytosol] + H+ [cytosol] | several | - | WP_026878105.1 | -
Urea transport via facilitate diffusion (periplasm) | Urea [periplasm] <=> Urea [cytosol] | several | - | WP_026879104.1 | -
Uridine transport in via proton symport (periplasm) | H+ [periplasm] + Uridine [periplasm] <=> H+ [cytosol] + Uridine [cytosol] | several | - | WP_026878476.1 or WP_026878717.1 | -
Xanthosine transport via proton symport (periplasm) | H+ [periplasm] + Xanthosine [periplasm] <=> H+ [cytosol] + Xanthosine [cytosol] | several | - | WP_026878717.1 | -
L-arabinose transport via proton symport (periplasm) | L-Arabinose [periplasm] + H+ [periplasm] <=> L-Arabinose [cytosol] + H+ [cytosol] | several | - | - | -
L-arabinose transport via proton antiport (periplasm) | L-Arabinose [cytosol] + H+ [periplasm] => H+ [cytosol] + L-Arabinose [periplasm] | several | - | WP_034855485.1 | -
L-arginine transport via ABC system (periplasm) | ATP [cytosol] + H2O [cytosol] + L-Arginine [periplasm] => ADP [cytosol] + L-Arginine [cytosol] + H+ [cytosol] + Phosphate [cytosol] | several | 3.6.3.21 | (WP_026879476.1 and WP_034855441.1 and WP_084331446.1) or (WP_026878491.1 and WP_026878492.1 and WP_026878493.1 and WP_026878494.1) or (WP_026879476.1 and WP_026879574.1 and WP_034855441.1 and WP_084331446.1) | -
Arginine/agmatine antiport (periplasm) | Agmatine [cytosol] + L-Arginine [periplasm] <=> L-Arginine [cytosol] + Agmatine [periplasm] | several | - | - | -
L-arginine transport out via proton antiport (cytoplasm to periplasm) | L-Arginine [cytosol] + H+ [periplasm] => H+ [cytosol] + L-Arginine [periplasm] | several | - | WP_026878452.1 | -
D-carnitine outward transport (H+ antiport) | D-Carnitine [periplasm] + H+ [periplasm] <=> D-Carnitine [cytosol] + H+ [cytosol] | several | - | WP_026878904.1 or WP_026879522.1 | -
L-carnitine/D-carnitine antiporter (periplasm) | D-Carnitine [cytosol] + L-Carnitine [periplasm] => L-Carnitine [cytosol] + D-Carnitine [periplasm] | several | - | - | -
D-arabinose transport via proton symport (periplasm) | H+ [periplasm] + D Arabinose [periplasm] => H+ [cytosol] + D Arabinose [cytosol] | several | - | - | -
D-arabinose transport via proton antiport (periplasm) | H+ [periplasm] + D Arabinose [cytosol] => H+ [cytosol] + D Arabinose [periplasm] | several | - | WP_026879112.1 or WP_034855485.1 | -
Formate transport via proton symport (uptake only, periplasm) | Formate [periplasm] + H+ [periplasm] => Formate [cytosol] + H+ [cytosol] | several | - | WP_026879182.1 | -
Formate transport via diffusion (cytoplasm to periplasm) | Formate [cytosol] => Formate [periplasm] | several | - | WP_026879182.1 | -
Oxalate:Formate antiporter (periplasm) | Formate [cytosol] + Oxalate [periplasm] <=> Oxalate [cytosol] + Formate [periplasm] | several | - | - | -
Indole transport via proton symport, irreversible (periplasm) | H+ [cytosol] + Indole [cytosol] => H+ [periplasm] + Indole [periplasm] | several | - | WP_051396184.1 or (WP_026878761.1 and WP_051396184.1) | -
Indole transport via proton symport, reversible (periplasm) | H+ [periplasm] + Indole [periplasm] <=> H+ [cytosol] + Indole [cytosol] | several | - | WP_026878626.1 | -
Lactose transport via proton aniport (periplasm) | Lactose [cytosol] + H+ [periplasm] => H+ [cytosol] + Lactose [periplasm] | several | - | WP_034855485.1 | -
Lactose transport via proton symport (periplasm) | H+ [periplasm] + Lactose [periplasm] <=> H+ [cytosol] + Lactose [cytosol] | several | - | - | -
L-lysine transport via ABC system (periplasm) | ATP [cytosol] + H2O [cytosol] + L-Lysine [periplasm] => ADP [cytosol] + H+ [cytosol] + L-Lysine [cytosol] + Phosphate [cytosol] | several | 3.6.3.21 | (WP_026879476.1 and WP_034855441.1 and WP_084331446.1) or (WP_026879476.1 and WP_026879574.1 and WP_034855441.1 and WP_084331446.1) | -
L-lysine transport out via proton antiport (cytoplasm to periplasm) | L-Lysine [cytosol] + H+ [periplasm] => H+ [cytosol] + L-Lysine [periplasm] | several | - | WP_026878452.1 | -
Melibiose transport in via symport (periplasm) | H+ [periplasm] + Melibiose [periplasm] => H+ [cytosol] + Melibiose [cytosol] | several | - | - | -
Melibiose transport in via antiport (periplasm) | Melibiose [cytosol] + H+ [periplasm] => H+ [cytosol] + Melibiose [periplasm] | several | - | WP_034855485.1 | -
L-threonine efflux transport via proton antiport (periplasm) | L-Threonine [cytosol] + H+ [periplasm] => H+ [cytosol] + L-Threonine [periplasm] | several | - | WP_026878455.1 or WP_026878768.1 | -
L-threonine  via sodium symport (periplasm) | Sodium [periplasm] + L-Threonine [periplasm] => Sodium [cytosol] + L-Threonine [cytosol] | several | - | WP_026878069.1 | -

Subsystem: Transport, Inner Membrane